guanosine nucleotides degradation III in Undaria pinnatifida
Subsystem of phaeogem Undaria pinnatifida, a genome-scale metabolic model of Undaria pinnatifida. It holds 3 reactions and 23 genes.

1. Guanine aminohydrolase
   H+ + H2O + guanine → ammonium + xanthine  (cytosol)
   Genes: (UNPIN1176CG0030) or (UNPIN1852CG0030 and UNPIN0895CG0080 and UNPIN1687CG0020) or (UNPIN1852CG0030) or (UNPIN0114CG0210)

2. xanthine:NAD+ oxidoreductase
   xanthine + NAD+ + H2O ⇌ urate + NADH + H+  (cytosol)
   Genes: (UNPIN0769CG0040) or (UNPIN0156CG0160)

3. Guanosine 5'-monophosphate phosphohydrolase
   GMP + H2O → guanosine + phosphate  (cytosol)
   Genes: (UNPIN0042CG0210) or (UNPIN0036CG0150) or (UNPIN0053CG0430) or (UNPIN0223CG0210) or (UNPIN0106CG0420) or (UNPIN0073CG0300) or (UNPIN0036CG0160 and UNPIN0036CG0150 and UNPIN3779CG0010) or (UNPIN0180CG0350) or (UNPIN0551CG0030) or (UNPIN1181CG0020) or (UNPIN2174CG0040 and UNPIN0106CG0420) or (UNPIN2174CG0040) or (UNPIN1181CG0020 and UNPIN2748CG0010) or (UNPIN0755CG0060 and UNPIN0183CG0030) or (UNPIN0160CG0060)